A KEGG organism pathway
Organism: Vigna radiata (mung bean) (Eukaryotes > Plants > Eudicots > Pea family)
Projected from a reference pathway through KEGG orthologs, so not all of it need apply to this organism.

[Reactions]
Paragloboside => IV4Gala-nLc4-Cer. UDP-D-galactose + Paragloboside <=> UDP + IV4Gala-nLc4-Cer (R11375, EC 2.4.1.228). Catalysed by lactosylceramide 4-alpha-galactosyltransferase: 106770172, 106775580.

Name of this pathway: Glycosphingolipid biosynthesis - lacto and neolacto series - Vigna radiata (mung bean)
KEGG pathway vra00601
Class: Metabolism > Glycan biosynthesis and metabolism
